One subsystem of EMBL GEMs Rubrimonas cliftonensis DSM 15345, a genome-scale metabolic model of Rubrimonas cliftonensis DSM 15345: 122 reactions and 53 genes.
The model file names no subsystems; reactions are grouped by the subsystem or pathway that their identifiers have in BiGG, VMH, KEGG or MetaCyc, so a group may be only a fragment of its pathway.

- Acetoacetyl-ACP + H+ + NADPH ⇌ (3R)-3-Hydroxyacyl-[acyl-carrier protein] + NADP+ in the cytosol. 3-oxoacyl-[acyl-carrier-protein] reductase (n-C4:0) (EC 1.1.1.100), encoded by WP_093247778.1 or WP_093248416.1 or WP_093249209.1 or WP_093251480.1 or WP_093255902.1 or WP_093256523.1.
- (3R)-3-Hydroxyacyl-[acyl-carrier protein] → But-2-enoyl-[acyl-carrier protein] + H2O in the cytosol. 3-hydroxyacyl-[acyl-carrier-protein] dehydratase (n-C4:0) (EC 4.2.1.58), encoded by WP_093250143.1 or WP_093253167.1.
- But-2-enoyl-[acyl-carrier protein] + H+ + NADH → Butyryl-ACP (n-C4:0ACP) + NAD+ in the cytosol. Enoyl-[acyl-carrier-protein] reductase (NADH) (n-C4:0) (EC 2.3.1.-), encoded by WP_093254744.1 or WP_093256516.1.
- Butyryl-ACP (n-C4:0ACP) + H+ + Malonyl-[acyl-carrier protein] → 3-Oxohexanoyl-[acyl-carrier protein] + Acyl carrier protein + CO2 in the cytosol. 3-oxoacyl-[acyl-carrier-protein] synthase (n-C6:0) (EC 2.3.1.86), encoded by WP_093249971.1 or WP_093250144.1 or WP_093251264.1 or WP_093251475.1.
- 3-Oxohexanoyl-[acyl-carrier protein] + H+ + NADPH ⇌ (R)-3-Hydroxyhexanoyl-[acyl-carrier protein] + NADP+ in the cytosol. 3-oxoacyl-[acyl-carrier-protein] reductase (n-C6:0) (EC 2.3.1.86), encoded by WP_093247778.1 or WP_093248416.1 or WP_093249209.1 or WP_093251480.1 or WP_093255902.1 or WP_093256523.1.
- (R)-3-Hydroxyhexanoyl-[acyl-carrier protein] → H2O + Trans-Hex-2-enoyl-[acyl-carrier protein] in the cytosol. 3-hydroxyacyl-[acyl-carrier-protein] dehydratase (n-C6:0) (EC 4.2.1.59), encoded by WP_093250143.1 or WP_093253167.1.
- H+ + NADH + Trans-Hex-2-enoyl-[acyl-carrier protein] → Hexanoyl-ACP (n-C6:0ACP) + NAD+ in the cytosol. Enoyl-[acyl-carrier-protein] reductase (NADH) (n-C6:0) (EC 2.3.1.-), encoded by WP_093254744.1 or WP_093256516.1.
- H+ + Hexanoyl-ACP (n-C6:0ACP) + Malonyl-[acyl-carrier protein] → 3-Oxooctanoyl-[acyl-carrier protein] + Acyl carrier protein + CO2 in the cytosol. 3-oxoacyl-[acyl-carrier-protein] synthase (n-C8:0) (EC 2.3.1.86), encoded by WP_093249971.1 or WP_093250144.1 or WP_093251264.1 or WP_093251475.1.
- 3-Oxooctanoyl-[acyl-carrier protein] + H+ + NADPH ⇌ (R)-3-Hydroxyoctanoyl-[acyl-carrier protein] + NADP+ in the cytosol. 3-oxoacyl-[acyl-carrier-protein] reductase (n-C8:0) (EC 2.3.1.86), encoded by WP_093247778.1 or WP_093248416.1 or WP_093249209.1 or WP_093251480.1 or WP_093255902.1 or WP_093256523.1.
- (R)-3-Hydroxyoctanoyl-[acyl-carrier protein] → H2O + Trans-Oct-2-enoyl-[acyl-carrier protein] in the cytosol. 3-hydroxyacyl-[acyl-carrier-protein] dehydratase (n-C8:0) (EC 4.2.1.59), encoded by WP_093250143.1 or WP_093253167.1.
- H+ + NADH + Trans-Oct-2-enoyl-[acyl-carrier protein] → NAD+ + Octanoyl-ACP (n-C8:0ACP) in the cytosol. Enoyl-[acyl-carrier-protein] reductase (NADH) (n-C8:0) (EC 2.3.1.-), encoded by WP_093254744.1 or WP_093256516.1.
- H+ + Malonyl-[acyl-carrier protein] + Octanoyl-ACP (n-C8:0ACP) → 3-Oxodecanoyl-[acyl-carrier protein] + Acyl carrier protein + CO2 in the cytosol. 3-oxoacyl-[acyl-carrier-protein] synthase (n-C10:0) (EC 2.3.1.86), encoded by WP_093249971.1 or WP_093250144.1 or WP_093251264.1 or WP_093251475.1.
- 3-Oxodecanoyl-[acyl-carrier protein] + H+ + NADPH ⇌ (R)-3-Hydroxydecanoyl-[acyl-carrier protein] + NADP+ in the cytosol. 3-oxoacyl-[acyl-carrier-protein] reductase (n-C10:0) (EC 2.3.1.86), encoded by WP_093247778.1 or WP_093248416.1 or WP_093249209.1 or WP_093251480.1 or WP_093255902.1 or WP_093256523.1.
- (R)-3-Hydroxydecanoyl-[acyl-carrier protein] → H2O + Trans-Dec-2-enoyl-[acyl-carrier protein] in the cytosol. 3-hydroxyacyl-[acyl-carrier-protein] dehydratase (n-C10:0) (EC 4.2.1.59), encoded by WP_093250143.1 or WP_093253167.1.
- H+ + NADH + Trans-Dec-2-enoyl-[acyl-carrier protein] → Decanoyl-ACP (n-C10:0ACP) + NAD+ in the cytosol. Enoyl-[acyl-carrier-protein] reductase (NADH) (n-C10:0) (EC 2.3.1.-), encoded by WP_093254744.1 or WP_093256516.1.
- Decanoyl-ACP (n-C10:0ACP) + H+ + Malonyl-[acyl-carrier protein] → 3-Oxododecanoyl-[acyl-carrier protein] + Acyl carrier protein + CO2 in the cytosol. 3-oxoacyl-[acyl-carrier-protein] synthase (n-C12:0) (EC 2.3.1.86), encoded by WP_093249971.1 or WP_093250144.1 or WP_093251264.1 or WP_093251475.1.
- 3-Oxododecanoyl-[acyl-carrier protein] + H+ + NADPH ⇌ (R)-3-Hydroxydodecanoyl-[acyl-carrier protein] + NADP+ in the cytosol. 3-oxoacyl-[acyl-carrier-protein] reductase (n-C12:0) (EC 2.3.1.86), encoded by WP_093247778.1 or WP_093248416.1 or WP_093249209.1 or WP_093251480.1 or WP_093255902.1 or WP_093256523.1.
- (R)-3-Hydroxydodecanoyl-[acyl-carrier protein] → H2O + Trans-Dodec-2-enoyl-[acyl-carrier protein] in the cytosol. 3-hydroxyacyl-[acyl-carrier-protein] dehydratase (n-C12:0) (EC 4.2.1.59), encoded by WP_093250143.1 or WP_093253167.1.
- H+ + NADH + Trans-Dodec-2-enoyl-[acyl-carrier protein] → Dodecanoyl-ACP (n-C12:0ACP) + NAD+ in the cytosol. Enoyl-[acyl-carrier-protein] reductase (NADH) (n-C12:0) (EC 2.3.1.-), encoded by WP_093254744.1 or WP_093256516.1.
- Dodecanoyl-ACP (n-C12:0ACP) + H+ + Malonyl-[acyl-carrier protein] → 3-Oxotetradecanoyl-[acyl-carrier protein] + Acyl carrier protein + CO2 in the cytosol. 3-oxoacyl-[acyl-carrier-protein] synthase (n-C14:0) (EC 2.3.1.86), encoded by WP_093249971.1 or WP_093250144.1 or WP_093251264.1 or WP_093251475.1.
- 3-Oxotetradecanoyl-[acyl-carrier protein] + H+ + NADPH ⇌ (R)-3-Hydroxytetradecanoyl-[acyl-carrier protein] + NADP+ in the cytosol. 3-oxoacyl-[acyl-carrier-protein] reductase (n-C14:0) (EC 2.3.1.86), encoded by WP_093247778.1 or WP_093248416.1 or WP_093249209.1 or WP_093251480.1 or WP_093255902.1 or WP_093256523.1.
- (R)-3-Hydroxytetradecanoyl-[acyl-carrier protein] → H2O + Trans-Tetradec-2-enoyl-[acyl-carrier protein] in the cytosol. 3-hydroxyacyl-[acyl-carrier-protein] dehydratase (n-C14:0) (EC 4.2.1.59), encoded by WP_093250143.1 or WP_093253167.1.
- H+ + NADH + Trans-Tetradec-2-enoyl-[acyl-carrier protein] → Myristoyl-ACP (n-C14:0ACP) + NAD+ in the cytosol. Enoyl-[acyl-carrier-protein] reductase (NADH) (n-C14:0) (EC 2.3.1.-), encoded by WP_093254744.1 or WP_093256516.1.
- H+ + Malonyl-[acyl-carrier protein] + Myristoyl-ACP (n-C14:0ACP) → 3-Oxohexadecanoyl-[acyl-carrier protein] + Acyl carrier protein + CO2 in the cytosol. 3-oxoacyl-[acyl-carrier-protein] synthase (n-C16:0) (EC 2.3.1.86), encoded by WP_093249971.1 or WP_093250144.1 or WP_093251264.1 or WP_093251475.1.
- 3-Oxohexadecanoyl-[acyl-carrier protein] + H+ + NADPH ⇌ R-3-hydroxypalmitoyl-[acyl-carrier protein] + NADP+ in the cytosol. 3-oxoacyl-[acyl-carrier-protein] reductase (n-C16:0) (EC 2.3.1.86), encoded by WP_093247778.1 or WP_093248416.1 or WP_093249209.1 or WP_093251480.1 or WP_093255902.1 or WP_093256523.1.
- R-3-hydroxypalmitoyl-[acyl-carrier protein] → H2O + Trans-Hexadec-2-enoyl-[acyl-carrier protein] in the cytosol. 3-hydroxyacyl-[acyl-carrier-protein] dehydratase (n-C16:0) (EC 4.2.1.59), encoded by WP_093250143.1 or WP_093253167.1.
- H+ + NADH + Trans-Hexadec-2-enoyl-[acyl-carrier protein] → NAD+ + Palmitoyl-ACP (n-C16:0ACP) in the cytosol. Enoyl-[acyl-carrier-protein] reductase (NADH) (n-C16:0) (EC 1.3.1.9), encoded by WP_093254744.1 or WP_093256516.1.
- H+ + Malonyl-[acyl-carrier protein] + Palmitoyl-ACP (n-C16:0ACP) → 3-Oxooctadecanoyl-[acyl-carrier protein] + Acyl carrier protein + CO2 in the cytosol. 3-oxoacyl-[acyl-carrier-protein] synthase (n-C18:0) (EC 2.3.1.41), encoded by WP_093249971.1 or WP_093250144.1 or WP_093251264.1 or WP_093251475.1.
- 3-Oxooctadecanoyl-[acyl-carrier protein] + H+ + NADPH ⇌ (R)-3-Hydroxyoctadecanoyl-[acyl-carrier protein] + NADP+ in the cytosol. 3-oxoacyl-[acyl-carrier-protein] reductase (n-C18:0) (EC 1.1.1.100), encoded by WP_093247778.1 or WP_093248416.1 or WP_093249209.1 or WP_093251480.1 or WP_093255902.1 or WP_093256523.1.
- (R)-3-Hydroxyoctadecanoyl-[acyl-carrier protein] → H2O + Trans-octadec-2-enoyl-[acyl-carrier protein] in the cytosol. 3-hydroxyacyl-[acyl-carrier-protein] dehydratase (n-C18:0) (EC 4.2.1.61), encoded by WP_093250143.1 or WP_093253167.1.
- H+ + NADH + Trans-octadec-2-enoyl-[acyl-carrier protein] → NAD+ + Octadecanoyl-ACP (n-C18:0ACP) in the cytosol. Enoyl-[acyl-carrier-protein] reductase (NADH) (n-C18:0) (EC 1.3.1.9), encoded by WP_093254744.1 or WP_093256516.1.
- H+ + NADPH + Trans-octadec-2-enoyl-[acyl-carrier protein] → NADP+ + Octadecanoyl-ACP (n-C18:0ACP) in the cytosol. Enoyl-[acyl-carrier-protein] reductase (NADPH) (n-C18:0) (EC 1.3.1.10), encoded by WP_093254744.1 or WP_093256516.1.
- Acyl carrier protein + ATP + Tetradecanoate (n-C14:0) → AMP + Myristoyl-ACP (n-C14:0ACP) + Diphosphate in the cytosol. Acyl-[acyl-carrier-protein] synthetase (n-C14:0) (EC 6.2.1.20), encoded by WP_093249421.1 or WP_093256269.1.
- Acyl carrier protein + ATP + Tetradecenoate (n-C14:1) → AMP + Diphosphate + Cis-tetradec-7-enoyl-[acyl-carrier protein] (n-C14:1) in the cytosol. Acyl-[acyl-carrier-protein] synthetase  (n-C14:1) (EC 6.2.1.20), encoded by WP_093249421.1 or WP_093256269.1.
- H+ + Malonyl-[acyl-carrier protein] + Cis-tetradec-7-enoyl-[acyl-carrier protein] (n-C14:1) → 3-oxo-cis-palm-9-eoyl-[acyl-carrier protein] + Acyl carrier protein + CO2 in the cytosol. 3-oxoacyl-[acyl-carrier-protein] synthase (n-C16:1) (EC 2.3.1.41), encoded by WP_093249971.1 or WP_093250144.1 or WP_093251264.1 or WP_093251475.1.
- 3-oxo-cis-palm-9-eoyl-[acyl-carrier protein] + H+ + NADPH → (R)-3-hydroxy-cis-palm-9-eoyl-[acyl-carrier protein] + NADP+ in the cytosol. 3-oxoacyl-[acyl-carrier-protein] reductase (n-C16:1) (EC 1.1.1.100), encoded by WP_093247778.1 or WP_093248416.1 or WP_093249209.1 or WP_093251480.1 or WP_093255902.1 or WP_093256523.1.
- (R)-3-hydroxy-cis-palm-9-eoyl-[acyl-carrier protein] → H2O + Trans-3-cis-9-palmitoleoyl-[acyl-carrier protein] in the cytosol. 3-hydroxyacyl-[acyl-carrier-protein] dehydratase (n-C16:1) (EC 4.2.1.61), encoded by WP_093250143.1 or WP_093253167.1.
- H+ + NADH + Trans-3-cis-9-palmitoleoyl-[acyl-carrier protein] → Cis-hexadec-9-enoyl-[acyl-carrier protein] (n-C16:1) + NAD+ in the cytosol. Enoyl-[acyl-carrier-protein] reductase (NADH) (n-C16:1) (EC 1.3.1.9), encoded by WP_093254744.1 or WP_093256516.1.
- H+ + Cis-hexadec-9-enoyl-[acyl-carrier protein] (n-C16:1) + Malonyl-[acyl-carrier protein] → 3-oxo-cis-vacc-11-enoyl-[acyl-carrier protein] + Acyl carrier protein + CO2 in the cytosol. 3-oxoacyl-[acyl-carrier-protein] synthase (n-C18:1) (EC 2.3.1.179), encoded by WP_093249971.1 or WP_093250144.1 or WP_093251264.1 or WP_093251475.1.
- 3-oxo-cis-vacc-11-enoyl-[acyl-carrier protein] + H+ + NADPH → (R)-3-hydroxy-cis-vacc-11-enoyl-[acyl-carrier protein] + NADP+ in the cytosol. 3-oxoacyl-[acyl-carrier-protein] reductase (n-C18:1) (EC 1.1.1.100), encoded by WP_093247778.1 or WP_093248416.1 or WP_093249209.1 or WP_093251480.1 or WP_093255902.1 or WP_093256523.1.
- (R)-3-hydroxy-cis-vacc-11-enoyl-[acyl-carrier protein] → H2O + Trans-3-cis-11-vacceoyl-[acyl-carrier protein] in the cytosol. 3-hydroxyacyl-[acyl-carrier-protein] dehydratase (n-C18:1) (EC 4.2.1.61), encoded by WP_093250143.1 or WP_093253167.1.
- H+ + NADH + Trans-3-cis-11-vacceoyl-[acyl-carrier protein] → NAD+ + Cis-octadec-11-enoyl-[acyl-carrier protein] (n-C18:1) in the cytosol. Enoyl-[acyl-carrier-protein] reductase (NADH) (n-C18:1) (EC 1.3.1.9), encoded by WP_093254744.1 or WP_093256516.1.
- H+ + NADPH + Trans-3-cis-11-vacceoyl-[acyl-carrier protein] → NADP+ + Cis-octadec-11-enoyl-[acyl-carrier protein] (n-C18:1) in the cytosol. Enoyl-[acyl-carrier-protein] reductase (NADPH) (n-C18:1) (EC 1.3.1.10), encoded by WP_093254744.1 or WP_093256516.1.
- Acyl carrier protein + ATP + Hexadecanoate (n-C16:0) → AMP + Palmitoyl-ACP (n-C16:0ACP) + Diphosphate in the cytosol. Acyl-[acyl-carrier-protein] synthetase  (n-C16:0) (EC 6.2.1.20), encoded by WP_093249421.1 or WP_093256269.1.
- Acyl carrier protein + ATP + Hexadecenoate (n-C16:1) → AMP + Cis-hexadec-9-enoyl-[acyl-carrier protein] (n-C16:1) + Diphosphate in the cytosol. Acyl-[acyl-carrier-protein] synthetase  (n-C16:1), encoded by WP_093249421.1 or WP_093256269.1.
- Acyl carrier protein + ATP + Octadecenoate (n-C18:1) → AMP + Cis-octadec-11-enoyl-[acyl-carrier protein] (n-C18:1) + Diphosphate in the cytosol. Acyl-[acyl-carrier-protein] synthetase  (n-C18:1), encoded by WP_093249421.1 or WP_093256269.1.
- Acyl carrier protein + ATP + Octadecanoate (n-C18:0) → AMP + Octadecanoyl-ACP (n-C18:0ACP) + Diphosphate in the cytosol. Acyl-[acyl-carrier-protein] synthetase  (n-C18:0) (EC 6.2.1.20), encoded by WP_093249421.1 or WP_093256269.1.
- Acyl carrier protein + ATP + Dodecanoate (n-C12:0) → AMP + Dodecanoyl-ACP (n-C12:0ACP) + Diphosphate in the cytosol. Acyl-[acyl-carrier-protein] synthetase  (n-C12:0) (EC 6.2.1.), encoded by WP_093249421.1 or WP_093256269.1.
- Acyl carrier protein + ATP + Decanoate (n-C10:0) → AMP + Decanoyl-ACP (n-C10:0ACP) + Diphosphate in the cytosol. Acyl-[acyl-carrier-protein] synthetase  (n-C10:0) (EC 6.2.1.20), encoded by WP_093249421.1 or WP_093256269.1.
- Acyl carrier protein + ATP + Octanoate (n-C8:0) → AMP + Octanoyl-ACP (n-C8:0ACP) + Diphosphate in the cytosol. Acyl-[acyl-carrier-protein] synthetase  (n-C8:0) (EC 6.2.1.), encoded by WP_093249421.1 or WP_093256269.1.
- H+ + NADPH + Trans-3-cis-9-palmitoleoyl-[acyl-carrier protein] → Cis-hexadec-9-enoyl-[acyl-carrier protein] (n-C16:1) + NADP+ in the cytosol. Enoyl-[acyl-carrier-protein] reductase (NADPH) (n-C16:1) (EC 1.3.1.10), encoded by WP_093254744.1 or WP_093256516.1.
- H+ + NADPH + Trans-Hexadec-2-enoyl-[acyl-carrier protein] → NADP+ + Palmitoyl-ACP (n-C16:0ACP) in the cytosol. Enoyl-[acyl-carrier-protein] reductase (NADPH) (n-C16:0) (EC 1.3.1.10), encoded by WP_093254744.1 or WP_093256516.1.
- H+ + NADPH + Trans-Tetradec-2-enoyl-[acyl-carrier protein] → Myristoyl-ACP (n-C14:0ACP) + NADP+ in the cytosol. Enoyl-[acyl-carrier-protein] reductase (NADPH) (n-C14:0) (EC 2.3.1.86), encoded by WP_093254744.1 or WP_093256516.1.
- H+ + NADPH + Trans-Dodec-2-enoyl-[acyl-carrier protein] → Dodecanoyl-ACP (n-C12:0ACP) + NADP+ in the cytosol. Enoyl-[acyl-carrier-protein] reductase (NADPH) (n-C12:0) (EC 2.3.1.86), encoded by WP_093254744.1 or WP_093256516.1.
- H+ + NADPH + Trans-Dec-2-enoyl-[acyl-carrier protein] → Decanoyl-ACP (n-C10:0ACP) + NADP+ in the cytosol. Enoyl-[acyl-carrier-protein] reductase (NADPH) (n-C10:0) (EC 2.3.1.86), encoded by WP_093254744.1 or WP_093256516.1.
- Trans-Dec-2-enoyl-[acyl-carrier protein] ⇌ Cis-dec-3-enoyl-[acyl-carrier protein] (n-C10:1) in the cytosol. Trans-2-decenoyl-ACP isomerase, encoded by WP_093250143.1.
- Cis-dec-3-enoyl-[acyl-carrier protein] (n-C10:1) + H+ + Malonyl-[acyl-carrier protein] → 3-oxo-cis-dodec-5-enoyl-[acyl-carrier protein] + Acyl carrier protein + CO2 in the cytosol. 3-oxoacyl-[acyl-carrier-protein] synthase (n-C12:1) (EC 2.3.1.41), encoded by WP_093249971.1 or WP_093250144.1 or WP_093251264.1 or WP_093251475.1.
- 3-oxo-cis-dodec-5-enoyl-[acyl-carrier protein] + H+ + NADPH → (R)-3-hydroxy-cis-dodec-5-enoyl-[acyl-carrier protein] + NADP+ in the cytosol. 3-oxoacyl-[acyl-carrier-protein] reductase (n-C12:1) (EC 1.1.1.100), encoded by WP_093247778.1 or WP_093248416.1 or WP_093249209.1 or WP_093251480.1 or WP_093255902.1 or WP_093256523.1.
- (R)-3-hydroxy-cis-dodec-5-enoyl-[acyl-carrier protein] → H2O + Trans-3-cis-5-dodecenoyl-[acyl-carrier protein] in the cytosol. 3-hydroxyacyl-[acyl-carrier-protein] dehydratase (n-C12:1) (EC 4.2.1.61), encoded by WP_093250143.1 or WP_093253167.1.
- H+ + NADH + Trans-3-cis-5-dodecenoyl-[acyl-carrier protein] → Cis-dodec-5-enoyl-[acyl-carrier protein] (n-C12:1) + NAD+ in the cytosol. Enoyl-[acyl-carrier-protein] reductase (NADH) (n-C12:1) (EC 1.3.1.9), encoded by WP_093254744.1 or WP_093256516.1.
- Cis-dodec-5-enoyl-[acyl-carrier protein] (n-C12:1) + H+ + Malonyl-[acyl-carrier protein] → 3-oxo-cis-myristol-7-eoyl-[acyl-carrier protein] + Acyl carrier protein + CO2 in the cytosol. 3-oxoacyl-[acyl-carrier-protein] synthase (n-C14:1) (EC 2.3.1.41), encoded by WP_093249971.1 or WP_093250144.1 or WP_093251264.1 or WP_093251475.1.
- 3-oxo-cis-myristol-7-eoyl-[acyl-carrier protein] + H+ + NADPH → (R)-3-hydroxy-cis-myristol-7-eoyl-[acyl-carrier protein] + NADP+ in the cytosol. 3-oxoacyl-[acyl-carrier-protein] reductase (n-C14:1) (EC 1.1.1.100), encoded by WP_093247778.1 or WP_093248416.1 or WP_093249209.1 or WP_093251480.1 or WP_093255902.1 or WP_093256523.1.
- (R)-3-hydroxy-cis-myristol-7-eoyl-[acyl-carrier protein] → H2O + Trans-3-cis-7-myristoleoyl-[acyl-carrier protein] in the cytosol. 3-hydroxyacyl-[acyl-carrier-protein] dehydratase (n-C14:1) (EC 4.2.1.61), encoded by WP_093250143.1 or WP_093253167.1.
- H+ + NADH + Trans-3-cis-7-myristoleoyl-[acyl-carrier protein] → NAD+ + Cis-tetradec-7-enoyl-[acyl-carrier protein] (n-C14:1) in the cytosol. Enoyl-[acyl-carrier-protein] reductase (NADH) (n-C14:1) (EC 1.3.1.9), encoded by WP_093254744.1 or WP_093256516.1.
- H+ + NADPH + Trans-3-cis-7-myristoleoyl-[acyl-carrier protein] → NADP+ + Cis-tetradec-7-enoyl-[acyl-carrier protein] (n-C14:1) in the cytosol. Enoyl-[acyl-carrier-protein] reductase (NADPH) (n-C14:1) (EC 1.3.1.10), encoded by WP_093254744.1 or WP_093256516.1.
- H+ + NADPH + Trans-3-cis-5-dodecenoyl-[acyl-carrier protein] → Cis-dodec-5-enoyl-[acyl-carrier protein] (n-C12:1) + NADP+ in the cytosol. Enoyl-[acyl-carrier-protein] reductase (NADPH) (n-C12:1) (EC 1.3.1.10), encoded by WP_093254744.1 or WP_093256516.1.
- H+ + NADPH + Trans-Oct-2-enoyl-[acyl-carrier protein] → NADP+ + Octanoyl-ACP (n-C8:0ACP) in the cytosol. Enoyl-[acyl-carrier-protein] reductase (NADPH) (n-C8:0) (EC 2.3.1.86), encoded by WP_093254744.1 or WP_093256516.1.
- H+ + NADPH + Trans-Hex-2-enoyl-[acyl-carrier protein] → Hexanoyl-ACP (n-C6:0ACP) + NADP+ in the cytosol. Enoyl-[acyl-carrier-protein] reductase (NADPH) (n-C6:0) (EC 2.3.1.86), encoded by WP_093254744.1 or WP_093256516.1.
- But-2-enoyl-[acyl-carrier protein] + H+ + NADPH → Butyryl-ACP (n-C4:0ACP) + NADP+ in the cytosol. Enoyl-[acyl-carrier-protein] reductase (NADPH) (n-C4:0) (EC 2.3.1.86), encoded by WP_093254744.1 or WP_093256516.1.
- 2 D-Alanine + ATP ⇌ ADP + D-Alanyl-D-alanine + H+ + Phosphate in the cytosol. D-alanine-D-alanine ligase (reversible) (EC 6.3.2.4), encoded by WP_093252844.1.
- D-Alanyl-D-alanine + ATP + UDP-N-acetylmuramoyl-L-alanyl-D-gamma-glutamyl-meso-2,6-diaminopimelate → ADP + H+ + Phosphate + UDP-N-acetylmuramoyl-L-alanyl-D-glutamyl-meso-2,6-diaminopimeloyl-D-alanyl-D-alanine in the cytosol. UDP-N-acetylmuramoyl-L-alanyl-D-glutamyl-meso-2,6-diaminopimeloyl-D-alanyl-D-alanine synthetase (EC 6.3.2.10), encoded by WP_093252864.1.
- Undecaprenyl phosphate + UDP-N-acetylmuramoyl-L-alanyl-D-glutamyl-meso-2,6-diaminopimeloyl-D-alanyl-D-alanine → Undecaprenyl-diphospho-N-acetylmuramoyl-L-alanyl-D-glutamyl-meso-2,6-diaminopimeloyl-D-alanyl-D-alanine + UMP in the cytosol. Phospho-N-acetylmuramoyl-pentapeptide-transferase (meso-2,6-diaminopimelate) (EC 2.7.8.13), encoded by WP_093252861.1.
- UDP-N-acetyl-D-glucosamine + Undecaprenyl-diphospho-N-acetylmuramoyl-L-alanyl-D-glutamyl-meso-2,6-diaminopimeloyl-D-alanyl-D-alanine → H+ + Undecaprenyl-diphospho-N-acetylmuramoyl-(N-acetylglucosamine)-L-ala-D-glu-meso-2,6-diaminopimeloyl-D-ala-D-ala + UDP in the cytosol. UDP-N-acetylglucosamine-N-acetylmuramyl-(pentapeptide)pyrophosphoryl-undecaprenol N-acetylglucosamine transferase (EC 2.4.1.227), encoded by WP_093252851.1.
- Ethanolamine → Acetaldehyde + Ammonium in the cytosol. Ethanolamine ammonia-lyase (EC 4.3.1.7), encoded by WP_093253582.1 and WP_093253584.1.
- ATP [cytosol] + CoA [cytosol] + Decanoate (n-C10:0) [periplasm] + H+ [periplasm] → AMP [cytosol] + Decanoyl-CoA (n-C10:0CoA) [cytosol] + H+ [cytosol] + Diphosphate [cytosol]. Fatty-acid-CoA ligase (decanoate transport via vectoral Co-A coupling), encoded by WP_093247459.1 or WP_093247557.1 or WP_093248048.1 or WP_093253910.1.
- Decanoyl-CoA (n-C10:0CoA) + H2O → CoA + Decanoate (n-C10:0) + H+ in the cytosol. Fatty-acid-CoA thioesterase (decanoate) (EC 3.1.2.2), no gene assigned.
- ATP [cytosol] + CoA [cytosol] + Dodecanoate (n-C12:0) [periplasm] + H+ [periplasm] → AMP [cytosol] + Dodecanoyl-CoA (n-C12:0CoA) [cytosol] + H+ [cytosol] + Diphosphate [cytosol]. Fatty-acid-CoA ligase (dodecanoate transport via vectoral Co-A coupling), encoded by WP_093247459.1 or WP_093247557.1 or WP_093248048.1 or WP_093253910.1.
- ATP [cytosol] + CoA [cytosol] + H+ [periplasm] + Tetradecanoate (n-C14:0) [periplasm] → AMP [cytosol] + H+ [cytosol] + Diphosphate [cytosol] + Tetradecanoyl-CoA (n-C14:0CoA) [cytosol]. Fatty-acid-CoA ligase (tetradecanoate transport via vectoral Co-A coupling), encoded by WP_093247459.1 or WP_093247557.1 or WP_093248048.1 or WP_093253910.1.
- H2O + Tetradecanoyl-CoA (n-C14:0CoA) → CoA + H+ + Tetradecanoate (n-C14:0) in the cytosol. Fatty-acid-CoA thioesterase (tetradecanoate) (EC 3.1.2.2), encoded by WP_093248242.1.
- ATP [cytosol] + CoA [cytosol] + H+ [periplasm] + Tetradecenoate (n-C14:1) [periplasm] → AMP [cytosol] + H+ [cytosol] + Diphosphate [cytosol] + Tetradecenoyl-CoA (n-C14:1CoA) [cytosol]. Fatty-acid-CoA ligase (tetradecenoate transport via vectoral Co-A coupling), encoded by WP_093247459.1 or WP_093248048.1.
- ATP [cytosol] + CoA [cytosol] + H+ [periplasm] + Hexadecanoate (n-C16:0) [periplasm] → AMP [cytosol] + H+ [cytosol] + Palmitoyl-CoA (n-C16:0CoA) [cytosol] + Diphosphate [cytosol]. Fatty-acid-CoA ligase (hexadecanoate transport via vectoral Co-A coupling), encoded by WP_093247459.1 or WP_093247557.1 or WP_093248048.1 or WP_093253910.1.
- H2O + Palmitoyl-CoA (n-C16:0CoA) → CoA + H+ + Hexadecanoate (n-C16:0) in the cytosol. Fatty-acid-CoA thioesterase (hexadecanoate) (EC 3.1.2.22), encoded by WP_093248242.1.
- ATP [cytosol] + CoA [cytosol] + H+ [periplasm] + Hexadecenoate (n-C16:1) [periplasm] → AMP [cytosol] + H+ [cytosol] + Hexadecenoyl-CoA (n-C16:1CoA) [cytosol] + Diphosphate [cytosol]. Fatty-acid-CoA ligase (hexadecenoate transport via vectoral Co-A coupling), encoded by WP_093247459.1 or WP_093248048.1.
- H2O + Hexadecenoyl-CoA (n-C16:1CoA) → CoA + H+ + Hexadecenoate (n-C16:1) in the cytosol. Fatty-acid-CoA thioesterase (hexadecenoate), encoded by WP_093248242.1.
- ATP [cytosol] + CoA [cytosol] + H+ [periplasm] + Octadecanoate (n-C18:0) [periplasm] → AMP [cytosol] + H+ [cytosol] + Diphosphate [cytosol] + Stearoyl-CoA (n-C18:0CoA) [cytosol]. Fatty-acid-CoA ligase (octadecanoate transport via vectoral Co-A coupling), encoded by WP_093247459.1 or WP_093248048.1.
- ATP [cytosol] + CoA [cytosol] + H+ [periplasm] + Octadecenoate (n-C18:1) [periplasm] → AMP [cytosol] + H+ [cytosol] + Octadecenoyl-CoA (n-C18:1CoA) [cytosol] + Diphosphate [cytosol]. Fatty-acid-CoA ligase (octadecenoate transport via vectoral Co-A coupling), encoded by WP_093247459.1 or WP_093248048.1.
- ATP [cytosol] + CoA [cytosol] + H+ [periplasm] + Hexanoate (n-C6:0) [periplasm] → AMP [cytosol] + H+ [cytosol] + Hexanoyl-CoA (n-C6:0CoA) [cytosol] + Diphosphate [cytosol]. Fatty-acid-CoA ligase (hexanoate transport via vectoral Co-A coupling), encoded by WP_093247459.1 or WP_093247557.1 or WP_093248048.1 or WP_093253910.1.
- H2O + Hexanoyl-CoA (n-C6:0CoA) → CoA + H+ + Hexanoate (n-C6:0) in the cytosol. Fatty-acid-CoA thioesterase (hexanoate), no gene assigned.
- ATP [cytosol] + CoA [cytosol] + H+ [periplasm] + Octanoate (n-C8:0) [periplasm] → AMP [cytosol] + H+ [cytosol] + Octanoyl-CoA (n-C8:0CoA) [cytosol] + Diphosphate [cytosol]. Fatty-acid-CoA ligase (octanoate transport via vectoral Co-A coupling), encoded by WP_093247459.1 or WP_093247557.1 or WP_093248048.1 or WP_093253910.1.
- H2O + Octanoyl-CoA (n-C8:0CoA) → CoA + H+ + Octanoate (n-C8:0) in the cytosol. Fatty-acid-CoA thioesterase (octanoate), no gene assigned.
- Acetyl-CoA + D-Glucosamine 1-phosphate → N-Acetyl-D-glucosamine 1-phosphate + CoA + H+ in the cytosol. Glucosamine-1-phosphate N-acetyltransferase (EC 2.3.1.157), encoded by WP_093254309.1.
- N-Acetyl-D-glucosamine 1-phosphate + H+ + UTP → Diphosphate + UDP-N-acetyl-D-glucosamine in the cytosol. UDP-N-acetylglucosamine diphosphorylase (EC 2.7.7.23), encoded by WP_093254309.1.
- Phosphoenolpyruvate + UDP-N-acetyl-D-glucosamine → Phosphate + UDP-N-acetyl-3-O-(1-carboxyvinyl)-D-glucosamine in the cytosol. UDP-N-acetylglucosamine 1-carboxyvinyltransferase (EC 2.5.1.7), encoded by WP_093247475.1.
- H+ + NADPH + UDP-N-acetyl-3-O-(1-carboxyvinyl)-D-glucosamine → NADP+ + UDP-N-acetylmuramate in the cytosol. UDP-N-acetylenolpyruvoylglucosamine reductase (EC 1.3.1.98), encoded by WP_093252846.1.
- L-Alanine + ATP + UDP-N-acetylmuramate → ADP + H+ + Phosphate + UDP-N-acetylmuramoyl-L-alanine in the cytosol. UDP-N-acetylmuramoyl-L-alanine synthetase (EC 6.3.2.8), encoded by WP_093253314.1.
- ATP + D-Glutamate + UDP-N-acetylmuramoyl-L-alanine → ADP + H+ + Phosphate + UDP-N-acetylmuramoyl-L-alanyl-D-glutamate in the cytosol. UDP-N-acetylmuramoyl-L-alanyl-D-glutamate synthetase (EC 6.3.2.9), encoded by WP_093252857.1.
- Meso-2,6-Diaminoheptanedioate + ATP + UDP-N-acetylmuramoyl-L-alanyl-D-glutamate → ADP + H+ + Phosphate + UDP-N-acetylmuramoyl-L-alanyl-D-gamma-glutamyl-meso-2,6-diaminopimelate in the cytosol. UDP-N-acetylmuramoyl-L-alanyl-D-glutamyl-meso-2,6-diaminopimelate synthetase (EC 6.3.2.13), encoded by WP_093253317.1.
- CTP + D-Glucose 1-phosphate + H+ ⇌ Diphosphate + CDP-glucose in the cytosol. Alpha-D-glucose cytidylyltransferase (EC 2.7.7.33), encoded by WP_093256728.1.
- CDP-glucose → H2O + CDP-4-dehydro-6-deoxy-D-glucose in the cytosol. CDP glucose 4 6 dehydratase (EC 4.2.1.45), no gene assigned.
- H+ + NADH + CDP-4-dehydro-6-deoxy-D-glucose → H2O + NAD+ + CDP-4-dehydro-3-6-dideoxy-D-glucose in the cytosol. CDP 4 dehydro 6 deoxyglucose reductase, no gene assigned.
- H+ + NADH + CDP-4-dehydro-3-6-dideoxy-D-glucose → NAD+ + CDP-abequose in the cytosol. CDP abequose synthase, no gene assigned.
- CDP-abequose + Undecaprenyl diphosphate galactose-rhamnose-mannose → CDP + H+ + Undecaprenyl diphosphate galactose-rhamnose-mannose-abequose in the cytosol. Abequosyl transferase, no gene assigned.
- Acetyl-CoA + Undecaprenyl diphosphate galactose-rhamnose-mannose-abequose → CoA + Undecaprenyl diphosphate galactose-rhamnose-mannose-abequose-acetyl in the cytosol. O-antigen Acetyl-Transferase, no gene assigned.
- DTTP + D-Glucose 1-phosphate + H+ → DTDPglucose + Diphosphate in the cytosol. Glucose-1-phosphate thymidylyltransferase (EC 2.7.7.24), encoded by WP_093254195.1 or WP_093256728.1.
- DTDPglucose → DTDP-4-dehydro-6-deoxy-D-glucose + H2O in the cytosol. DTDPglucose 4,6-dehydratase (EC 4.2.1.46), encoded by WP_093254194.1 or WP_093254302.1.
- DTDP-4-dehydro-6-deoxy-D-glucose → DTDP-4-dehydro-6-deoxy-L-mannose in the cytosol. DTDP-4-dehydrorhamnose 3,5-epimerase (EC 5.1.3.13), encoded by WP_093254182.1 or WP_093256722.1.
- DTDP-4-dehydro-6-deoxy-L-mannose + H+ + NADPH → DTDP-L-rhamnose + NADP+ in the cytosol. DTDP-4-dehydrorhamnose reductase (EC 1.1.1.133), encoded by WP_093254314.1.
- DTDP-L-rhamnose + Undecaprenyl diphosphate galactose → DTDP + H+ + Undecaprenyl diphosphate galactose-rhamnose in the cytosol. Rhamnosyl transferase, no gene assigned.
- GDP-D-mannose + Undecaprenyl diphosphate galactose-rhamnose → GDP + H+ + Undecaprenyl diphosphate galactose-rhamnose-mannose in the cytosol. Mannosyl transferase, no gene assigned.
- D-Glucose 1-phosphate + H+ + UTP → Diphosphate + UDPglucose in the cytosol. UTP-glucose-1-phosphate uridylyltransferase (irreversible) (EC 2.7.7.9), encoded by WP_093248805.1.
- H2O + 2 NAD+ + UDPglucose → 3 H+ + 2 NADH + UDP-D-glucuronate in the cytosol. UDPglucose 6-dehydrogenase (EC 1.1.1.22), encoded by WP_093254316.1.
- D-Fructose 6-phosphate + L-Glutamine → D-Glucosamine 6-phosphate + L-Glutamate in the cytosol. Glutamine-fructose-6-phosphate transaminase (EC 2.6.1.16), encoded by WP_093253897.1 or WP_093253977.1 or WP_093254167.1.
- D-Glucosamine 1-phosphate ⇌ D-Glucosamine 6-phosphate in the cytosol. Phosphoglucosamine mutase (EC 5.4.2.10), encoded by WP_093254159.1 or WP_093254163.1.
- GDP + H+ + D-Mannose 1-phosphate → GDP-D-mannose + Phosphate in the cytosol. Mannose-1-phosphate guanylyltransferase (GDP) (EC 2.7.7.22), encoded by WP_093254249.1.
- H2O + Two disacharide linked murein units, pentapeptide crosslinked tetrapeptide (A2pm->D-ala) (middle of chain) → D-Alanine + Two disacharide linked murein units, tetrapeptide corsslinked tetrapeptide (A2pm->D-ala) (middle of chain) in the extracellular space. Murein D,D-carboxypeptidase (murein5px4p) (periplasm) (EC 3.4.16.4), encoded by WP_093248666.1.
- H2O + Three disacharide linked murein units (pentapeptide crosslinked tetrapeptide (A2pm->D-ala) tetrapeptide corsslinked tetrapeptide (A2pm->D-ala)) (middle of chain) → D-Alanine + Three disacharide linked murein units (tetrapeptide crosslinked tetrapeptide (A2pm->D-ala) & tetrapeptide corsslinked tetrapeptide (A2pm->D-ala)) (middle of chain) in the extracellular space. Murein D,D-carboxypeptidase (murein5px4px4p) (periplasm) (EC 3.4.16.4), encoded by WP_093248666.1.
- H2O + Two linked disacharide pentapeptide murein units (uncrosslinked, middle of chain) → D-Alanine + Two linked disacharide pentapeptide and tetrapeptide murein units (uncrosslinked, middle of chain) in the extracellular space. Murein D,D-carboxypeptidase (murein5p5p) (periplasm) (EC 3.4.16.4), encoded by WP_093248666.1.
- H2O + Two linked disacharide pentapeptide and tetrapeptide murein units (uncrosslinked, middle of chain) → D-Alanine + Two linked disacharide tetrapeptide murein units (uncrosslinked, middle of chain) in the extracellular space. Murein D,D-carboxypeptidase (murein5p4p) (periplasm) (EC 3.4.16.4), encoded by WP_093248666.1.
- H2O + Two linked disacharide pentapeptide and tripeptide murein units (uncrosslinked, middle of chain) → D-Alanine + Two linked disacharide tetrapeptide and tripeptide murein units (uncrosslinked, middle of chain) in the extracellular space. Murein D,D-carboxypeptidase (murein5p3p) (periplasm) (EC 3.4.16.4), encoded by WP_093248666.1.
- H2O + 1D-myo-Inositol 1-phosphate → Myo-Inositol + Phosphate in the cytosol. Myo-inositol 1-phosphatase (EC 3.1.3.25), encoded by WP_093252689.1 or WP_093252774.1 or WP_093254285.1.
- H2O + Undecaprenyl diphosphate → H+ + Phosphate + Undecaprenyl phosphate in the cytosol. Undecaprenyl-diphosphatase, encoded by WP_093255531.1.
- 2 H+ + Undecaprenyl phosphate + UDPgalactose → UMP + Undecaprenyl diphosphate galactose in the cytosol. Undecaprenol-phosphate galactosephosphotransferase, no gene assigned.

Subsystem: Cell Envelope Biosynthesis